Central Metabolism in Psychroserpens jangbogonensis PAMC 27130
Subsystem of EMBL GEMs Psychroserpens jangbogonensis PAMC 27130, a genome-scale metabolic model of Psychroserpens jangbogonensis PAMC 27130. It holds 3 reactions and 6 genes.
The model file names no subsystems; reactions are grouped by the subsystem or pathway that their identifiers have in BiGG, VMH, KEGG or MetaCyc, so a group may be only a fragment of its pathway.

reaction | equation | compartment | EC | gene rule | PMID
INS2D: Inositol 2-dehydrogenase | Myo-Inositol + NAD+ => H+ + NADH + 2-Inosose | cytosol | 1.1.1.18 | WP_033960109.1 | -
OCOAT1: 3-oxoacid CoA-transferase (Succinyl-CoA: acetoacetate) | Acetoacetate + Succinyl-CoA => Acetoacetyl-CoA + Succinate | cytosol | 2.8.3.5 | WP_033959663.1 or WP_033960264.1 or (WP_033959663.1 and WP_033960264.1) | -
FRD2rpp: Fumarate reductase / succinate dehydrogenase (irreversible) (periplasmic, membrane potential dissipating) | Menaquinone 8 [cytosol] + Succinate [cytosol] + 2 H+ [periplasm] => Fumarate [cytosol] + 2 H+ [cytosol] + Menaquinol 8 [cytosol] | several | - | WP_033959386.1 and WP_033959387.1 and WP_033960230.1 | -

Genes: WP_033959386.1, WP_033959387.1, WP_033960230.1, WP_033960109.1, WP_033959663.1, WP_033960264.1